Organism: Sporolactobacillus nakayamae. Proteins placed by automatic annotation (unreviewed entries).

Member: cytochrome-c oxidase (EC 7.1.1.9). Genes: SAMN02982927_03140 (A0A1I2VNH9)
  4 Fe(II)-[cytochrome c] + O2 + 8 H(+)(in) = 4 Fe(III)-[cytochrome c] + 2 H2O + 4 H(+)(out) [RHEA:11436]
  2 a quinol + O2 = 2 a quinone + 2 H2O [RHEA:55376]

Pathway: oxidative phosphorylation (energy metabolism) in Sporolactobacillus nakayamae.
